Organism: Eoetvoesiella caeni. Proteins placed by automatic annotation (unreviewed entries).

Sub-pathway: L-glutamate from L-proline
Step 2 of 2: L-glutamate gamma-semialdehyde dehydrogenase (EC 1.2.1.88); proline dehydrogenase (EC 1.5.5.2). Genes: DFR37_103212 (A0A366HEG2)
  L-glutamate 5-semialdehyde + NAD(+) + H2O = L-glutamate + NADH + 2 H(+) [RHEA:30235]
  L-proline + a quinone = (S)-1-pyrroline-5-carboxylate + a quinol + H(+) [RHEA:23784]

Pathway: L-proline degradation into L-glutamate (amino-acid degradation) in Eoetvoesiella caeni.
